FMN biosynthesis in Campylobacter corcagiensis

Class: Cofactor biosynthesis. Proteins placed by automatic annotation (unreviewed entries).

Sub-pathway: FMN from riboflavin (ATP route)
Step 1 of 1: riboflavin kinase (EC 2.7.1.26). Genes: IMC76_07010 (A0A7M1LGF5)
  riboflavin + ATP = FMN + ADP + H(+) [RHEA:14357]
